Pathway: Arginine and proline metabolism - Desulfosarcina widdelii
KEGG pathway dwd00330
Organism: Desulfosarcina widdelii (Prokaryotes > Bacteria > Thermodesulfobacteriota > Desulfosarcina)
Projected from a reference pathway through KEGG orthologs, so not all of it need apply to this organism.
Class: Metabolism > Amino acid metabolism

Proline metabolism (module M00972, complete in this genome)
1) L-Ornithine <=> L-Glutamate 5-semialdehyde. L-Ornithine + 2-Oxoglutarate <=> L-Glutamate 5-semialdehyde + L-Glutamate (R00667, EC 2.6.1.13). Catalysed by ornithine--oxo-acid transaminase: rocD (DSCW_03160).
2) L-Glutamate 5-semialdehyde <=> (S)-1-Pyrroline-5-carboxylate. L-Glutamate 5-semialdehyde <=> (S)-1-Pyrroline-5-carboxylate + H2O (R03314). Non-enzymatic.
3) (S)-1-Pyrroline-5-carboxylate <=> L-Proline. L-Proline + NAD+ <=> (S)-1-Pyrroline-5-carboxylate + NADH + H+ (R01248, EC 1.5.1.2). Catalysed by pyrroline-5-carboxylate reductase: DSCW_24420. Alternatively: L-Proline + NADP+ <=> (S)-1-Pyrroline-5-carboxylate + NADPH + H+ (R01251, EC 1.5.1.2). Catalysed by pyrroline-5-carboxylate reductase: DSCW_24420.
4) L-Proline => (S)-1-Pyrroline-5-carboxylate. L-Proline + Quinone <=> (S)-1-Pyrroline-5-carboxylate + Hydroquinone (R01253, EC 1.5.5.2). Catalysed by proline dehydrogenase: putA_1 (DSCW_54370), putA_3 (DSCW_62620); RHH-type transcriptional regulator, proline utilization regulon repressor / proline dehydrogenase / delta 1-pyrroline-5-carboxylate dehydrogenase: putA_2 (DSCW_61560).

Proline biosynthesis, glutamate => proline (module M00015, complete in this genome)
1) L-Glutamate => L-Glutamyl 5-phosphate. ATP + L-Glutamate <=> ADP + L-Glutamyl 5-phosphate (R00239, EC 2.7.2.11). Catalysed by glutamate 5-kinase: proB (DSCW_54150).
2) L-Glutamyl 5-phosphate => L-Glutamate 5-semialdehyde. L-Glutamate 5-semialdehyde + Orthophosphate + NADP+ <=> L-Glutamyl 5-phosphate + NADPH + H+ (R03313, EC 1.2.1.41). Catalysed by glutamate-5-semialdehyde dehydrogenase: proA (DSCW_54160).
3) L-Glutamate 5-semialdehyde <=> (S)-1-Pyrroline-5-carboxylate. L-Glutamate 5-semialdehyde <=> (S)-1-Pyrroline-5-carboxylate + H2O (R03314). Non-enzymatic.
4) (S)-1-Pyrroline-5-carboxylate <=> L-Proline. Reaction R01251 (DSCW_24420), as in step 3 of module M00972.

Polyamine biosynthesis, arginine => agmatine => putrescine => spermidine (module M00133, partly present)
1) L-Arginine => Agmatine. L-Arginine <=> Agmatine + CO2 (R00566, EC 4.1.1.19). Catalysed by arginine decarboxylase: pdaD (DSCW_22120).
2) Agmatine => Putrescine. Reaction R01157. No gene is listed for this step.
3) New starting compound: S-Adenosyl-L-methionine => S-Adenosylmethioninamine. Reaction R00178. No gene is listed for this step.
4) S-Adenosylmethioninamine + Putrescine => Spermidine. S-Adenosylmethioninamine + Putrescine <=> 5'-Methylthioadenosine + Spermidine (R01920, EC 2.5.1.16). Catalysed by spermidine synthase: DSCW_50000.

Further reactions
  N-Acetylputrescine => N4-Acetylaminobutanal. N-Acetylputrescine + H2O + Oxygen <=> N4-Acetylaminobutanal + Ammonia + Hydrogen peroxide (R04025, EC 1.4.3.4). Catalysed by monoamine oxidase: DSCW_42690.
  L-Arginine <=> Guanidinoacetate. L-Arginine + Glycine <=> L-Ornithine + Guanidinoacetate (R00565, EC 2.1.4.1). Catalysed by glycine amidinotransferase: DSCW_62380.
  L-Glutamate 5-semialdehyde => L-Glutamate. L-Glutamate 5-semialdehyde + NADP+ + H2O <=> L-Glutamate + NADPH + H+ (R13148, EC 1.2.1.88). Catalysed by 1-pyrroline-5-carboxylate dehydrogenase: pruA (DSCW_45330); RHH-type transcriptional regulator, proline utilization regulon repressor / proline dehydrogenase / delta 1-pyrroline-5-carboxylate dehydrogenase: putA_2.
  L-Arginine => L-Ornithine. L-Arginine + H2O <=> L-Ornithine + Urea (R00551, EC 3.5.3.1). Catalysed by arginase: DSCW_22170.
  4-Aminobutanoate => 4-Guanidinobutanoate. L-Arginine + 4-Aminobutanoate <=> L-Ornithine + 4-Guanidinobutanoate (R01989, EC 2.1.4.1). Catalysed by glycine amidinotransferase: DSCW_62380.
  N-Carbamoylputrescine => Putrescine. N-Carbamoylputrescine + H2O <=> Putrescine + CO2 + Ammonia (R01152, EC 3.5.1.53). Catalysed by N-carbamoylputrescine amidase: DSCW_63700.
  N1-(3-Aminopropyl)agmatine => Urea + Spermidine. N1-(3-Aminopropyl)agmatine + H2O <=> Spermidine + Urea (R10347, EC 3.5.3.24). Catalysed by N1-aminopropylagmatine ureohydrolase: DSCW_22140.
  Creatinine <=> Creatine. Creatinine + H2O <=> Creatine (R01884, EC 3.5.2.10). Catalysed by creatinine amidohydrolase: DSCW_10340.
  Creatinine => N-Methylhydantoin. Creatinine + H2O <=> N-Methylhydantoin + Ammonia (R02922, EC 3.5.4.21). Catalysed by cytosine/creatinine deaminase: codA1 (DSCW_40590).
  L-Glutamate 5-semialdehyde => L-Glutamate. L-Glutamate 5-semialdehyde + NAD+ + H2O <=> L-Glutamate + NADH + H+ (R00245, EC 1.2.1.88). Catalysed by 1-pyrroline-5-carboxylate dehydrogenase: pruA; RHH-type transcriptional regulator, proline utilization regulon repressor / proline dehydrogenase / delta 1-pyrroline-5-carboxylate dehydrogenase: putA_2.
  (S)-1-Pyrroline-5-carboxylate => L-Glutamate. (S)-1-Pyrroline-5-carboxylate + NAD+ + 2 H2O <=> L-Glutamate + NADH + H+ (R00707, EC 1.2.1.88). Catalysed by 1-pyrroline-5-carboxylate dehydrogenase: pruA; RHH-type transcriptional regulator, proline utilization regulon repressor / proline dehydrogenase / delta 1-pyrroline-5-carboxylate dehydrogenase: putA_2.
  L-1-Pyrroline-3-hydroxy-5-carboxylate => Hydroxyproline. Hydroxyproline + NAD+ <=> L-1-Pyrroline-3-hydroxy-5-carboxylate + NADH + H+ (R03291, EC 1.5.1.2). Catalysed by pyrroline-5-carboxylate reductase: DSCW_24420.
  Hydroxyproline => (S)-1-Pyrroline-5-carboxylate. Hydroxyproline <=> (S)-1-Pyrroline-5-carboxylate + H2O (R11819, EC 4.2.1.172). Catalysed by trans-4-hydroxy-L-proline dehydratase: DSCW_54540.
  L-1-Pyrroline-3-hydroxy-5-carboxylate => Hydroxyproline. Hydroxyproline + NADP+ <=> L-1-Pyrroline-3-hydroxy-5-carboxylate + NADPH + H+ (R03293, EC 1.5.1.2). Catalysed by pyrroline-5-carboxylate reductase: DSCW_24420.
  L-4-Hydroxyglutamate semialdehyde => L-erythro-4-Hydroxyglutamate. L-erythro-4-Hydroxyglutamate + NADH + H+ <=> L-4-Hydroxyglutamate semialdehyde + NAD+ + H2O (R05051, EC 1.2.1.88). Catalysed by 1-pyrroline-5-carboxylate dehydrogenase: pruA; RHH-type transcriptional regulator, proline utilization regulon repressor / proline dehydrogenase / delta 1-pyrroline-5-carboxylate dehydrogenase: putA_2.
  L-erythro-4-Hydroxyglutamate => (4R)-4-Hydroxy-2-oxoglutarate. L-erythro-4-Hydroxyglutamate + 2-Oxoglutarate <=> (4R)-4-Hydroxy-2-oxoglutarate + L-Glutamate (R05052, EC 2.6.1.1). Catalysed by aspartate aminotransferase: aspC (DSCW_36920); aspartate aminotransferase: DSCW_45130.
  L-erythro-4-Hydroxyglutamate => (4R)-4-Hydroxy-2-oxoglutarate. D-Aspartate + (4R)-4-Hydroxy-2-oxoglutarate <=> Oxaloacetate + L-erythro-4-Hydroxyglutamate (R05053, EC 2.6.1.21). Catalysed by D-alanine transaminase: dat (DSCW_64130).
  L-1-Pyrroline-3-hydroxy-5-carboxylate => L-erythro-4-Hydroxyglutamate. L-1-Pyrroline-3-hydroxy-5-carboxylate + NAD+ + 2 H2O <=> L-erythro-4-Hydroxyglutamate + NADH + H+ (R04444, EC 1.2.1.88). Catalysed by 1-pyrroline-5-carboxylate dehydrogenase: pruA; RHH-type transcriptional regulator, proline utilization regulon repressor / proline dehydrogenase / delta 1-pyrroline-5-carboxylate dehydrogenase: putA_2.
  L-1-Pyrroline-3-hydroxy-5-carboxylate => L-erythro-4-Hydroxyglutamate. L-1-Pyrroline-3-hydroxy-5-carboxylate + NADP+ + 2 H2O <=> L-erythro-4-Hydroxyglutamate + NADPH + H+ (R04445, EC 1.2.1.88). Catalysed by 1-pyrroline-5-carboxylate dehydrogenase: pruA; RHH-type transcriptional regulator, proline utilization regulon repressor / proline dehydrogenase / delta 1-pyrroline-5-carboxylate dehydrogenase: putA_2.
  L-Proline <=> D-Proline (R01255, EC 5.1.1.4). Catalysed by proline racemase: prdF (DSCW_20780), DSCW_54570.

Modules complete in this genome
  Proline biosynthesis, glutamate => proline (M00015)
  Proline degradation, proline => glutamate (M00970)
  Proline metabolism (M00972)
